Protein lipoylation via endogenous pathway in Thiocapsa rosea

Class: Protein modification. Proteins placed by automatic annotation (unreviewed entries).

Sub-pathway: protein N(6)-(lipoyl)lysine from octanoyl-[acyl-carrier-protein]
Step 1 of 2: lipoyl(octanoyl) transferase (EC 2.3.1.181). Genes: lipB (BDD21_1557, A0A495V662)
  octanoyl-[ACP] + L-lysyl-[protein] = N(6)-octanoyl-L-lysyl-[protein] + holo-[ACP] + H(+) [RHEA:17665]
Step 2 of 2: lipoyl synthase (EC 2.8.1.8). Genes: lipA (BDD21_0703, A0A495V3W4)
  [[Fe-S] cluster scaffold protein carrying a second [4Fe-4S](2+) cluster] + N(6)-octanoyl-L-lysyl-[protein] + 2 oxidized [2Fe-2S]-[ferredoxin] + 2 S-adenosyl-L-methionine + 4 H(+) = [[Fe-S] cluster scaffold protein] + N(6)-[(R)-dihydrolipoyl]-L-lysyl-[protein] + 4 Fe(3+) + 2 hydrogen sulfide + 2 5'-deoxyadenosine + 2 L-methionine + 2 reduced [2Fe-2S]-[ferredoxin] [RHEA:16585]
